RNA processing > organelle machinery > pre-RNA splicing > mitochondrial RNA splicing > splicing factor (mTERF)
Lotus japonicus, MapMan bin assignment (MapMan store resource 543)

Identifier: 16.6.1.2.6
Parent bin: RNA processing > organelle machinery > pre-RNA splicing > mitochondrial RNA splicing

Genes assigned to this bin (1):
- lotjagi4g1v0457500
